# Phenylalanine metabolism - Mycobacterium paraintracellulare
KEGG pathway mir00360
Organism: Mycobacterium paraintracellulare (Prokaryotes > Bacteria > Actinomycetota > Mycobacterium)
The steps and any description are KEGG's general ones. This genome's genes are matched to them by orthology.
Class: Metabolism > Amino acid metabolism

[Trans-cinnamate degradation, trans-cinnamate => acetyl-CoA (module M00545, complete in this genome)]
1. trans-Cinnamate => cis-3-(3-Carboxyethenyl)-3,5-cyclohexadiene-1,2-diol. trans-Cinnamate + Oxygen + NADH + H+ <=> cis-3-(3-Carboxyethenyl)-3,5-cyclohexadiene-1,2-diol + NAD+ (R06783, EC 1.14.12.19). Catalysed by 3-phenylpropionate/trans-cinnamate dioxygenase ferredoxin reductase component: OCQ_25350.
2. cis-3-(3-Carboxyethenyl)-3,5-cyclohexadiene-1,2-diol => trans-2,3-Dihydroxycinnamate. Reaction R06785. No gene is listed for this step.
3. From the substrate of step 1: trans-Cinnamate => trans-3-Hydroxycinnamate. Reaction R06781. No gene is listed for this step.
4. trans-3-Hydroxycinnamate => trans-2,3-Dihydroxycinnamate. trans-3-Hydroxycinnamate + Oxygen + NADH + H+ <=> trans-2,3-Dihydroxycinnamate + H2O + NAD+ (R06787, EC 1.14.13.127). Catalysed by 3-(3-hydroxy-phenyl)propionate hydroxylase: OCQ_07490.
5. trans-2,3-Dihydroxycinnamate => 2-Hydroxy-6-ketononatrienedioate. trans-2,3-Dihydroxycinnamate + Oxygen <=> 2-Hydroxy-6-ketononatrienedioate (R06788, EC 1.13.11.16). Catalysed by 2,3-dihydroxyphenylpropionate 1,2-dioxygenase: OCQ_07500, OCQ_28050.
6. 2-Hydroxy-6-ketononatrienedioate => 2-Hydroxy-2,4-pentadienoate. 2-Hydroxy-6-ketononatrienedioate + H2O <=> 2-Hydroxy-2,4-pentadienoate + Fumarate (R06789, EC 3.7.1.14). Catalysed by 2-hydroxy-6-oxonona-2,4-dienedioate hydrolase: OCQ_07480, OCQ_08090.
7. 2-Hydroxy-2,4-pentadienoate => 4-Hydroxy-2-oxopentanoate. 2-Hydroxy-2,4-pentadienoate + H2O <=> 4-Hydroxy-2-oxopentanoate (R02601, EC 4.2.1.80). Catalysed by 2-keto-4-pentenoate hydratase: OCQ_05500.
8. 4-Hydroxy-2-oxopentanoate => Acetaldehyde. Acetaldehyde + Pyruvate <=> 4-Hydroxy-2-oxopentanoate (R00750, EC 4.1.3.39). Catalysed by 4-hydroxy 2-oxovalerate aldolase: OCQ_05520.
9. Acetaldehyde <=> Acetyl-CoA. Acetaldehyde + CoA + NAD+ <=> Acetyl-CoA + NADH + H+ (R00228, EC 1.2.1.10). Catalysed by acetaldehyde dehydrogenase: OCQ_05510.

[Further reactions]
2-(1,2-Epoxy-1,2-dihydrophenyl)acetyl-CoA <=> 2-Oxepin-2(3H)-ylideneacetyl-CoA (R09837, EC 5.3.3.18). Catalysed by 2-(1,2-epoxy-1,2-dihydrophenyl)acetyl-CoA isomerase: OCQ_14160, OCQ_16450, OCQ_17940, OCQ_17960, OCQ_28140.
3-Oxo-5,6-dehydrosuberyl-CoA => 5-Carboxy-2-pentenoyl-CoA. 3-Oxo-5,6-dehydrosuberyl-CoA + CoA <=> 5-Carboxy-2-pentenoyl-CoA + Acetyl-CoA (R09839, EC 2.3.1.223). Catalysed by 2-(1,2-epoxy-1,2-dihydrophenyl)acetyl-CoA isomerase: OCQ_14160, OCQ_16450, OCQ_17940, OCQ_17960, OCQ_28140.
5-Carboxy-2-pentenoyl-CoA => (3S)-3-Hydroxyadipyl-CoA. 5-Carboxy-2-pentenoyl-CoA + H2O <=> (3S)-3-Hydroxyadipyl-CoA (R06942, EC 4.2.1.17). Catalysed by enoyl-CoA hydratase: OCQ_11020, OCQ_15110, OCQ_32220, OCQ_38520.
(3S)-3-Hydroxyadipyl-CoA => 3-Oxoadipyl-CoA. (3S)-3-Hydroxyadipyl-CoA + NAD+ <=> 3-Oxoadipyl-CoA + NADH + H+ (R06941, EC 1.1.1.157). Catalysed by 3-hydroxybutyryl-CoA dehydrogenase: OCQ_46810.
3-(2,3-Dihydroxyphenyl)propanoate => 2-Hydroxy-6-oxonona-2,4-diene-1,9-dioate. 3-(2,3-Dihydroxyphenyl)propanoate + Oxygen <=> 2-Hydroxy-6-oxonona-2,4-diene-1,9-dioate (R04376, EC 1.13.11.16). Catalysed by 2,3-dihydroxyphenylpropionate 1,2-dioxygenase: OCQ_07500, OCQ_28050.
2-Hydroxy-6-oxonona-2,4-diene-1,9-dioate => Succinate + 2-Hydroxy-2,4-pentadienoate. 2-Hydroxy-2,4-pentadienoate + Succinate <=> 2-Hydroxy-6-oxonona-2,4-diene-1,9-dioate + H2O (R02603, EC 3.7.1.14). Catalysed by 2-hydroxy-6-oxonona-2,4-dienedioate hydrolase: OCQ_07480, OCQ_08090.
3-(3-Hydroxyphenyl)propanoic acid => 3-(2,3-Dihydroxyphenyl)propanoate. 3-(3-Hydroxyphenyl)propanoic acid + Oxygen + NADH + H+ <=> 3-(2,3-Dihydroxyphenyl)propanoate + H2O + NAD+ (R06786, EC 1.14.13.127). Catalysed by 3-(3-hydroxy-phenyl)propionate hydroxylase: OCQ_07490.
Phenylpropanoate => cis-3-(Carboxy-ethyl)-3,5-cyclo-hexadiene-1,2-diol. Phenylpropanoate + Oxygen + NADH + H+ <=> cis-3-(Carboxy-ethyl)-3,5-cyclo-hexadiene-1,2-diol + NAD+ (R06782, EC 1.14.12.19). Catalysed by 3-phenylpropionate/trans-cinnamate dioxygenase ferredoxin reductase component: OCQ_25350.
Phenylpyruvate <=> L-Phenylalanine. L-Phenylalanine + 2-Oxoglutarate <=> Phenylpyruvate + L-Glutamate (R00694, EC 2.6.1.9). Catalysed by histidinol-phosphate aminotransferase: OCQ_02550, OCQ_21050, OCQ_30950, OCQ_44230.
D-Phenylalanine => Phenylpyruvate. D-Phenylalanine + H2O + Quinone <=> Phenylpyruvate + Ammonia + Hydroquinone (R01374, EC 1.4.5.1). Catalysed by D-amino-acid dehydrogenase: OCQ_18340.
Phenylacetaldehyde <=> Phenylacetic acid. Phenylacetaldehyde + NAD+ + H2O <=> Phenylacetic acid + NADH + H+ (R02536, EC 1.2.1.39). Catalysed by phenylacetaldehyde dehydrogenase: OCQ_19510, OCQ_24510.
2-Phenylacetamide => Phenylacetic acid. 2-Phenylacetamide + H2O <=> Phenylacetic acid + Ammonia (R02540, EC 3.5.1.4). Catalysed by amidase: OCQ_06000, OCQ_13070, OCQ_18830, OCQ_36990.
L-Phenylalanine => 2-Phenylacetamide. L-Phenylalanine + Oxygen <=> 2-Phenylacetamide + CO2 (R00698, EC 1.11.1.21). Catalysed by catalase-peroxidase: OCQ_24360.
Phenethylamine <=> Phenylacetaldehyde. Phenethylamine + Oxygen + H2O <=> Phenylacetaldehyde + Ammonia + Hydrogen peroxide (R02613, EC 1.4.3.4). Catalysed by monoamine oxidase: OCQ_11620, OCQ_40230.

[Modules complete in this genome]
Trans-cinnamate degradation, trans-cinnamate => acetyl-CoA (M00545)
